UMP biosynthesis via de novo pathway in Symbiodinium natans

Class: Pyrimidine metabolism. Proteins placed by automatic annotation (unreviewed entries).

Sub-pathway: UMP from orotate
Step 2 of 2: orotidine-5'-phosphate decarboxylase (EC 4.1.1.23). Genes: pyrF (SNAT2548_LOCUS17665, A0A812P298)
  orotidine 5'-phosphate + H(+) = UMP + CO2 [RHEA:11596]

Not placed at a step:
Other members. Genes: pyrC (SNAT2548_LOCUS1849, A0A812HRT3), URA1 (SNAT2548_LOCUS8917, A0A812KHL7), pyrE (SNAT2548_LOCUS24904, A0A812RV05)
